Organism: Coffea canephora
Source: MapMan bin assignment (PLAZA 5.0)

Kinase (1):
Cc02_g17800

Monophosphate glycosylase (1):
Cc01_g05890

MapMan bin: Nucleotide metabolism > pyrimidines > catabolism > pseudouridine catabolic pathway
Identifier: 6.2.4.7
Parent bin: Nucleotide metabolism > pyrimidines > catabolism
Child terms with annotated genes: Nucleotide metabolism > pyrimidines > catabolism > pseudouridine catabolic pathway > pseudouridine kinase (PUKI) (1); Nucleotide metabolism > pyrimidines > catabolism > pseudouridine catabolic pathway > pseudouridine monophosphate glycosylase (PUMY) (1)
